Photosynthesis > photophosphorylation > photosystem II > repair and reassembly cycle > stabilizing factor (ELIP)
Zea mays, MapMan bin assignment (MapMan store resource 537)

Identifier: 1.1.1.4.3
Parent bin: Photosynthesis > photophosphorylation > photosystem II > repair and reassembly cycle

Genes assigned to this bin (2):
- LOC541918 (early light-inducible protein ELIP)
- LOC100285817 (early light-induced protein)
